L-arabinose degradation via L-ribulose in Paenibacillus taihuensis

Class: Carbohydrate degradation. Proteins placed by automatic annotation (unreviewed entries).

Sub-pathway: D-xylulose 5-phosphate from L-arabinose (bacterial route)
Step 1 of 3: L-arabinose isomerase (EC 5.3.1.4). Genes: araA (A8990_1744, A0A3D9PYW6)
  beta-L-arabinopyranose = L-ribulose [RHEA:14821]
